Organism: Carpinus fangiana
Source: MapMan bin assignment (PLAZA 5.0)

Genes assigned to this bin (2):
- Cfa004944
- Cfa018482

MapMan bin: Photosynthesis > photophosphorylation > cytochrome b6/f complex > component PetM/VII
Identifier: 1.1.2.7
Parent bin: Photosynthesis > photophosphorylation > cytochrome b6/f complex
